Organism: Chrysochromulina tobinii. Proteins placed by automatic annotation (unreviewed entries).

Other members. Genes: Ctob_002812 (A0A0M0JJJ1)

Pathway: L-methionine biosynthesis via salvage pathway (amino-acid biosynthesis) in Chrysochromulina tobinii.
